Pathway: Glycerolipid metabolism - Caldicellulosiruptor bescii
KEGG pathway ate00561
Organism: Caldicellulosiruptor bescii (Prokaryotes > Bacteria > other Bacillota > Caldicellulosiruptor)
Genes are placed on KEGG's reference pathway by orthology. The organism may not use every step.
Class: Metabolism > Lipid metabolism

Reactions
* 1-Acyl-sn-glycerol 3-phosphate => Phosphatidate. Phosphatidate + CoA <=> 1-Acyl-sn-glycerol 3-phosphate + Acyl-CoA (R02241, EC 2.3.1.51). Catalysed by 1-acyl-sn-glycerol-3-phosphate acyltransferase: Athe_1326.
* Acyl phosphate + sn-Glycerol 3-phosphate => 1-Acyl-sn-glycerol 3-phosphate. Acyl phosphate + sn-Glycerol 3-phosphate <=> 1-Acyl-sn-glycerol 3-phosphate + Orthophosphate (R12241, EC 2.3.1.275). Catalysed by acyl phosphate:glycerol-3-phosphate acyltransferase: Athe_0166, Athe_0752, Athe_2184.
* 1,2-Diacyl-sn-glycerol => Phosphatidate. ATP + 1,2-Diacyl-sn-glycerol <=> ADP + Phosphatidate (R02240, EC 2.7.1.107). Catalysed by diacylglycerol kinase (ATP): Athe_1275.
* 1,2-Diacyl-sn-glycerol => 3-D-Glucosyl-1,2-diacylglycerol. UDP-glucose + 1,2-Diacyl-sn-glycerol <=> UDP + 3-D-Glucosyl-1,2-diacylglycerol (R02689, EC 2.4.1.315). Catalysed by processive 1,2-diacylglycerol beta-glucosyltransferase: Athe_1794.
* 3-D-Glucosyl-1,2-diacylglycerol => Diglucosyldiacylglycerol. 3-D-Glucosyl-1,2-diacylglycerol + UDP-glucose <=> Diglucosyldiacylglycerol + UDP (R04377, EC 2.4.1.315). Catalysed by processive 1,2-diacylglycerol beta-glucosyltransferase: Athe_1794.
* Digalactosyl-diacylglycerol => 1,2-Diacyl-3-beta-D-galactosyl-sn-glycerol. Digalactosyl-diacylglycerol + H2O <=> 1,2-Diacyl-3-beta-D-galactosyl-sn-glycerol + D-Galactose (R04470, EC 3.2.1.22). Catalysed by alpha-galactosidase: Athe_1104; alpha-galactosidase: Athe_0468.
* D-Glycerate => 2-Phospho-D-glycerate. D-Glycerate + ATP <=> 2-Phospho-D-glycerate + ADP (R08572, EC 2.7.1.165). Catalysed by glycerate 2-kinase: Athe_2071.
* Acyl-[acyl-carrier protein] => Acyl phosphate. Acyl-[acyl-carrier protein] + Orthophosphate <=> Acyl phosphate + Acyl-carrier protein (R12240, EC 2.3.1.274). Catalysed by phosphate acyltransferase: Athe_1153.
